One subsystem of Gut microbiome atlas model msp_2066, a genome-scale metabolic model of unclassified Megasphaera (metagenomic species pangenome msp_2066): 14 reactions.
The model file names no subsystems; reactions are grouped by the subsystem or pathway that their identifiers have in BiGG, VMH, KEGG or MetaCyc, so a group may be only a fragment of its pathway.

1. L-Serine hydro-lyase (adding indoleglycerol-phosphate), EC 4.2.1.20
   L-Serine + indol -> H2O + L-Tryptophan  (cytosol)

2. L-Arogenate hydro-lyase (decarboxylating), EC 4.2.1.51, 4.2.1.91
   H+ + Pretyrosine -> H2O + CO2 + L-Phenylalanine  (cytosol)

3. Phosphoenolpyruvate:D-erythrose-4-phosphate, EC 2.5.1.54, 4.1.2.15
   H2O + Phosphoenolpyruvate + D-Erythrose4-phosphate -> Phosphate + H+ + DAHP  (cytosol)

4. 2-Dehydro-3-deoxy-D-arabino-heptonate 7-phosphate phosphate-lyase, EC 4.2.3.4, 4.6.1.3
   DAHP -> Phosphate + H+ + 5-Dehydroquinate  (cytosol)

5. (1S,2R)-1-C-(indol-3-yl)glycerol 3-phosphate, EC 4.1.2.8, 4.2.1.20
   Glyceraldehyde3-phosphate + indol -> Indoleglycerol phosphate  (cytosol)

6. ATP:shikimate 3-phosphotransferase, EC 2.7.1.71
   ATP + Shikimate -> ADP + 3-phosphoshikimate  (cytosol)

7. Phosphoenolpyruvate:3-phosphoshikimate, EC 2.5.1.19
   Phosphoenolpyruvate + 3-phosphoshikimate <-> Phosphate + H+ + 5-O--1-Carboxyvinyl-3-phosphoshikimate  (cytosol)

8. 5-O-(1-Carboxyvinyl)-3-phosphoshikimate phosphate-lyase, EC 4.2.3.5
   5-O--1-Carboxyvinyl-3-phosphoshikimate -> Phosphate + H+ + Chorismate  (cytosol)

9. Chorismate pyruvate-lyase (amino-accepting), EC 4.1.3.27
   NH3 + Chorismate -> H2O + Pyruvate + H+ + Anthranilate  (cytosol)

10. N-(5-Phospho-D-ribosyl)anthranilate:pyrophosphate, EC 2.4.2.18
   Anthranilate + PRPP -> PPi + N-5-phosphoribosyl-anthranilate  (cytosol)

11. N-(5-Phospho-beta-D-ribosyl)anthranilate ketol-isomerase, EC 5.3.1.24
   N-5-phosphoribosyl-anthranilate <-> 1-(2-carboxyphenylamino)-1-deoxyribulose 5-phosphate  (cytosol)

12. Chorismate pyruvate-lyase (amino-accepting), EC 4.1.3.27
   L-Glutamine + Chorismate -> Pyruvate + L-Glutamate + H+ + Anthranilate  (cytosol)

13. Chorismate pyruvatemutase, EC 5.4.99.5
   Chorismate -> Prephenate  (cytosol)

14. Prephenate hydro-lyase (decarboxylating), EC 4.2.1.51, 4.2.1.91
   H+ + Prephenate -> H2O + CO2 + Phenylpyruvate  (cytosol)

Subsystem: Phenylalanine, tyrosine and tryptophan biosynthesis